Peptidoglycan recycling in Pseudooceanicola pacificus

Class: Cell wall biogenesis. Proteins placed by automatic annotation (unreviewed entries).

Member: anhydro-N-acetylmuramic acid kinase (EC 2.7.1.170). Genes: anmK (GLS40_04020, A0A844W8Q8)
  1,6-anhydro-N-acetyl-beta-muramate + ATP + H2O = N-acetyl-D-muramate 6-phosphate + ADP + H(+) [RHEA:24952]
